# Protein processing in endoplasmic reticulum - Micromonospora endophytica
KEGG pathway meno04141
Organism: Micromonospora endophytica (Prokaryotes > Bacteria > Actinomycetota > Micromonospora)
The steps and any description are KEGG's general ones. This genome's genes are matched to them by orthology.
Only part of this genome's gene assignments is listed here.
Class: Genetic Information Processing > Folding, sorting and degradation

[Genes]
Jiend_60260: hypothetical protein [K13993]
